# Protein homeostasis > autophagy > nucleation complexes > auxiliary ATG6-stability component TRAF1

Organism: Asparagus officinalis
Source: MapMan bin assignment (PLAZA 5.0)

Genes assigned to this bin (2):
- evm.TU.AsparagusV1_06.1959.V1.1
- evm.TU.AsparagusV1_08.899.V1.1

Identifier: 19.3.2.3
Parent bin: Protein homeostasis > autophagy > nucleation complexes
